# JMJD4
Organism: Homo sapiens
Evidence: text mining, prediction, high-throughput screens or automatic expansion of pathway diagrams; not curated as such by hand
Identifier: Q9H9V9
Protein name: 2-oxoglutarate and iron-dependent oxygenase JMJD4

Text-mined or predicted regulation:
Transcription factors without a cited paper, each regulates transcription of JMJD4: CTCF, ZNF263 [PAZAR, DoRothEA confidence D]; E2F4 [ARACNe-GTEx, PAZAR, DoRothEA confidence D]; GABPA, NRF1 [ENCODE-proximal]; ZBTB11 [ReMap, DoRothEA confidence D]

Intercellular roles and location: intracellular